Isopentenyl diphosphate biosynthesis via DXP pathway in Spiroplasma culicicola AES-1

Class: Isoprenoid biosynthesis. Proteins placed by automatic annotation (unreviewed entries).

Sub-pathway: isopentenyl diphosphate from 1-deoxy-D-xylulose 5-phosphate
Step 1 of 6: 1-deoxy-D-xylulose-5-phosphate reductoisomerase (EC 1.1.1.267). Genes: dxr (SCULI_v1c07450, W6A7W8)
  2-C-methyl-D-erythritol 4-phosphate + NADP(+) = 1-deoxy-D-xylulose 5-phosphate + NADPH + H(+) [RHEA:13717]
Step 4 of 6: 2-C-methyl-D-erythritol 2,4-cyclodiphosphate synthase (EC 4.6.1.12). Genes: ispF (SCULI_v1c10400, W6A911)
  4-CDP-2-C-methyl-D-erythritol 2-phosphate = 2-C-methyl-D-erythritol 2,4-cyclic diphosphate + CMP [RHEA:23864]
Step 5 of 6: (E)-4-hydroxy-3-methylbut-2-enyl-diphosphate synthase (flavodoxin) (EC 1.17.7.3). Genes: ispG (SCULI_v1c03020, W6A696)
  (2E)-4-hydroxy-3-methylbut-2-enyl diphosphate + oxidized [flavodoxin] + H2O + 2 H(+) = 2-C-methyl-D-erythritol 2,4-cyclic diphosphate + reduced [flavodoxin] [RHEA:43604]
Step 6 of 6: 4-hydroxy-3-methylbut-2-enyl diphosphate reductase (EC 1.17.7.4). Genes: ispH (SCULI_v1c07240, W6A850)
  dimethylallyl diphosphate + 2 oxidized [2Fe-2S]-[ferredoxin] + H2O = (2E)-4-hydroxy-3-methylbut-2-enyl diphosphate + 2 reduced [2Fe-2S]-[ferredoxin] + 2 H(+) [RHEA:24825]
  isopentenyl diphosphate + 2 oxidized [2Fe-2S]-[ferredoxin] + H2O = (2E)-4-hydroxy-3-methylbut-2-enyl diphosphate + 2 reduced [2Fe-2S]-[ferredoxin] + 2 H(+) [RHEA:24488]
